Organism: Crinalium epipsammum PCC 9333. Proteins placed by automatic annotation (unreviewed entries).

Sub-pathway: glycine from L-serine
Step 1 of 1: glycine hydroxymethyltransferase (EC 2.1.2.1). Genes: glyA (Cri9333_0135, K9VVE3)
  (6R)-5,10-methylene-5,6,7,8-tetrahydrofolate + glycine + H2O = (6S)-5,6,7,8-tetrahydrofolate + L-serine [RHEA:15481]

Pathway: glycine biosynthesis (amino-acid biosynthesis) in Crinalium epipsammum PCC 9333.
